L-tryptophan degradation IV (via indole-3-lactate) in Corynebacterium pseudopelargi
Subsystem of Corynebacterium-Pseudopelargi (paromita98/RECONSTRUCTION-OF-GENOME-SCALE-METABOLIC-MODEL), a genome-scale metabolic model of Corynebacterium pseudopelargi. It holds 9 reactions.

1. L-Tryptophan:2-oxoglutarate aminotransferase (rxn00483_c0), EC 2.6.1.1, 2.6.1.57, 2.6.1.27
   2-Oxoglutarate + L-Tryptophan <=> L-Glutamate + Indolepyruvate  (cytosol)
   KEGG R00684; MetaNetX MNXR104947

2. 5-Hydroxy-L-tryptophan:2-oxoglutarate aminotransferase (rxn01947_c0), EC 2.6.1.1, 2.6.1.57, 2.6.1.27
   2-Oxoglutarate + 5-Hydroxy-L-tryptophan <=> L-Glutamate + 5-Hydroxyindolepyruvate  (cytosol)
   MetaNetX MNXR107675

3. Indolelactate:NAD+ oxidoreductase (rxn01447_c0), EC 1.1.1.110, 1.1.1.222
   NAD + Indolelactate <=> H+ + NADH + Indolepyruvate  (cytosol)
   KEGG R01971; MetaNetX MNXR107253

4. Phenyllactate:NAD+ oxidoreductase (rxn00997_c0), EC 1.1.1.110, 1.1.1.222
   NAD + PLCT <=> H+ + NADH + Phenylpyruvate  (cytosol)
   MetaNetX MNXR106955

5. Phenyllactate:NADP+ oxidoreductase (rxn00998_c0), EC 1.1.1.110, 1.1.1.222
   NADP + PLCT <=> H+ + NADPH + Phenylpyruvate  (cytosol)
   MetaNetX MNXR106956

6. 4-hydroxyphenyllactate:NAD+ oxidoreductase (rxn02392_c0), EC 1.1.1.110, 1.1.1.222
   NAD + HPL <=> H+ + NADH + p-hydroxyphenylpyruvate  (cytosol)
   KEGG R03336; MetaNetX MNXR94842

7. (R)-3-(4-hydroxyphenyl)lactate:NAD+ 2-oxidoreductase (rxn02393_c0), EC 1.1.1.110, 1.1.1.222
   NAD + (R)-3-(4-Hydroxyphenyl)lactate <=> H+ + NADH + p-hydroxyphenylpyruvate  (cytosol)
   KEGG R03337; MetaNetX MNXR108103

8. 4-Hydroxyphenyllactate:NADP+ oxidoreductase (rxn02394_c0), EC 1.1.1.110, 1.1.1.222
   NADP + HPL <=> H+ + NADPH + p-hydroxyphenylpyruvate  (cytosol)
   KEGG R03338; MetaNetX MNXR108104

9. (R)-3-(4-hydroxyphenyl)lactate:NADP+ 2-oxidoreductase (rxn02395_c0), EC 1.1.1.110, 1.1.1.222
   NADP + (R)-3-(4-Hydroxyphenyl)lactate <=> H+ + NADPH + p-hydroxyphenylpyruvate  (cytosol)
   KEGG R03339; MetaNetX MNXR108105